# Protein modification > phosphorylation > protein kinase (NEK)

Organism: Cucumis sativus
Source: MapMan bin assignment (MapMan store resource 536)

Genes assigned to this bin (4):
- csav3_2g004270
- csav3_4g031440
- csav3_6g038550
- csav3_7g027840

Identifier: 18.4.14
Parent bin: Protein modification > phosphorylation
